Protein lipoylation via endogenous pathway in Citreimonas salinaria

Class: Protein modification. Proteins placed by automatic annotation (unreviewed entries).

Sub-pathway: protein N(6)-(lipoyl)lysine from octanoyl-[acyl-carrier-protein]
Step 1 of 2: lipoyl(octanoyl) transferase (EC 2.3.1.181). Genes: lipB (SAMN05444340_108116, A0A1H3K1M2)
  octanoyl-[ACP] + L-lysyl-[protein] = N(6)-octanoyl-L-lysyl-[protein] + holo-[ACP] + H(+) [RHEA:17665]
Step 2 of 2: lipoyl synthase (EC 2.8.1.8). Genes: lipA (SAMN05444340_102201, A0A1H3G9J9)
  [[Fe-S] cluster scaffold protein carrying a second [4Fe-4S](2+) cluster] + N(6)-octanoyl-L-lysyl-[protein] + 2 oxidized [2Fe-2S]-[ferredoxin] + 2 S-adenosyl-L-methionine + 4 H(+) = [[Fe-S] cluster scaffold protein] + N(6)-[(R)-dihydrolipoyl]-L-lysyl-[protein] + 4 Fe(3+) + 2 hydrogen sulfide + 2 5'-deoxyadenosine + 2 L-methionine + 2 reduced [2Fe-2S]-[ferredoxin] [RHEA:16585]
